Organism: Photorhabdus luminescens. Proteins placed by automatic annotation (unreviewed entries).

Sub-pathway: glutaryl-CoA from L-lysine
Step 6 of 6: dihydrolipoyllysine-residue succinyltransferase (EC 2.3.1.61). Genes: SAMN02982990_02968 (A0A1G5R3E9)
  N(6)-[(R)-dihydrolipoyl]-L-lysyl-[protein] + succinyl-CoA = N(6)-[(R)-S(8)-succinyldihydrolipoyl]-L-lysyl-[protein] + CoA [RHEA:15213]

Pathway: L-lysine degradation via saccharopine pathway (amino-acid degradation) in Photorhabdus luminescens.
